# Cyanoamino acid metabolism - Fusobacterium gonidiaformans
KEGG pathway fgo00460
Organism: Fusobacterium gonidiaformans (Prokaryotes > Bacteria > Fusobacteriota > Fusobacterium)
Projected from a reference pathway through KEGG orthologs, so not all of it need apply to this organism.
Class: Metabolism > Metabolism of other amino acids

Reactions:
- L-Aspartate => L-Asparagine. ATP + L-Aspartate + Ammonia <=> AMP + Diphosphate + L-Asparagine (R00483, EC 6.3.1.1). Catalysed by aspartate--ammonia ligase: C4N16_05915.
- L-Asparagine => L-Aspartate. L-Asparagine + H2O <=> L-Aspartate + Ammonia (R00485, EC 3.5.1.1). Catalysed by L-asparaginase: C4N16_05860.
- 3-Cyano-L-alanine => gamma-Glutamyl-beta-cyanoalanine. 3-Cyano-L-alanine + L-Glutamate <=> gamma-Glutamyl-beta-cyanoalanine + H2O (R03970, EC 2.3.2.2). Catalysed by gamma-glutamyltranspeptidase / glutathione hydrolase: ggt (C4N16_06060).
- 3-Aminopropiononitrile => gamma-Glutamyl-beta-aminopropiononitrile. 3-Aminopropiononitrile + L-Glutamate <=> gamma-Glutamyl-beta-aminopropiononitrile + H2O (R03971, EC 2.3.2.2). Catalysed by gamma-glutamyltranspeptidase / glutathione hydrolase: ggt.
